L-lysine degradation via saccharopine pathway in Psychrobacter fozii

Class: Amino-acid degradation. Proteins placed by automatic annotation (unreviewed entries).

Sub-pathway: glutaryl-CoA from L-lysine
Step 6 of 6: dihydrolipoyllysine-residue succinyltransferase (EC 2.3.1.61). Genes: DFP82_101386 (A0A2V4UWZ9)
  N(6)-[(R)-dihydrolipoyl]-L-lysyl-[protein] + succinyl-CoA = N(6)-[(R)-S(8)-succinyldihydrolipoyl]-L-lysyl-[protein] + CoA [RHEA:15213]
